Organism: [Eubacterium] cellulosolvens 6. Proteins placed by automatic annotation (unreviewed entries).

Sub-pathway: biotin from 7,8-diaminononanoate
Step 2 of 2: biotin synthase (EC 2.8.1.6). Genes: bioB (EubceDRAFT1_1091, I5ASY6)
  (4R,5S)-dethiobiotin + (sulfur carrier)-SH + 2 reduced [2Fe-2S]-[ferredoxin] + 2 S-adenosyl-L-methionine = (sulfur carrier)-H + biotin + 2 5'-deoxyadenosine + 2 L-methionine + 2 oxidized [2Fe-2S]-[ferredoxin] [RHEA:22060]

Pathway: biotin biosynthesis (cofactor biosynthesis) in [Eubacterium] cellulosolvens 6.
